Protein modification > targeting peptide maturation > mitochondrion > targeting peptid degrading peptidase (PreP)
Beta vulgaris subsp. vulgaris, MapMan bin assignment (MapMan store resource 534)

Identifier: 18.11.2.6
Parent bin: Protein modification > targeting peptide maturation > mitochondrion

Genes assigned to this bin (1):
- bv9_218730_qnjx
